Glycogen biosynthesis in Arthrobacter cupressi

Class: Glycan biosynthesis. Proteins placed by automatic annotation (unreviewed entries).

Member: glucose-1-phosphate adenylyltransferase (EC 2.7.7.27). Genes: glgC (SAMN05216555_11011, A0A1G8T6P2)
  alpha-D-glucose 1-phosphate + ATP + H(+) = ADP-alpha-D-glucose + diphosphate [RHEA:12120]
Member: maltokinase (EC 2.7.1.175). Genes: glgB (SAMN05216555_1191, A0A1G8XFP9)
  D-maltose + ATP = alpha-maltose 1-phosphate + ADP + H(+) [RHEA:31915]
